Thymidylate biosynthesis in Roseococcus microcysteis NIBR12

Genome GCF_014764365.1 (Alphaproteobacteria); 4 of 7 orthologous groups present.

- Dcd, dCTP deaminase (COG0717; EC 3.5.4.13): ICW72_RS19930 (WP_191084255.1, 184 aa)
  dCTP + H2O + H(+) = dUTP + NH4(+)
- Dut, dUTP pyrophosphatase (dUTPase) (COG0756; EC 3.6.1.23): ICW72_RS15070 (WP_191083462.1, 144 aa)
  dUTP + H2O = dUMP + diphosphate + H(+)
- ThyX, Thymidylate synthase, FAD-dependent (COG1351; EC 2.1.1.148): ICW72_RS14545 (WP_191083369.1, 313 aa)
  dUMP + (6R)-5,10-methylene-5,6,7,8-tetrahydrofolate + NADPH + H(+) = dTMP + (6S)-5,6,7,8-tetrahydrofolate + NADP(+)
- Tmk, Thymidylate kinase (COG0125; EC 2.7.4.9): ICW72_RS02450 (WP_191084777.1, 206 aa)
  dTMP + ATP = dTDP + ADP
Not found in this genome: NrdD (COG1328), Dut2 (COG4508), ThyA (COG0207)
